N-acetylneuraminate degradation in Paenibacillus oralis

Class: Amino-sugar metabolism. Proteins placed by automatic annotation (unreviewed entries).

Sub-pathway: D-fructose 6-phosphate from N-acetylneuraminate
Step 3 of 5: N-acylglucosamine-6-phosphate 2-epimerase (EC 5.1.3.9). Genes: nanE (EHV15_20450, A0A3P3U3U5)
  an N-acyl-D-glucosamine 6-phosphate = an N-acyl-D-mannosamine 6-phosphate [RHEA:23932]
Step 5 of 5: glucosamine-6-phosphate deaminase (EC 3.5.99.6). Genes: nagB (EHV15_00455, A0A3P3TU13)
  alpha-D-glucosamine 6-phosphate + H2O = beta-D-fructose 6-phosphate + NH4(+) [RHEA:12172]
